EMBL GEMs Formosa agariphila KMM 3901 type strain KMM 3901: Threonine and Lysine Metabolism
Organism: Formosa agariphila KMM 3901 type strain KMM 3901
13 reactions and 13 genes.
The model file names no subsystems; reactions are grouped by the subsystem or pathway that their identifiers have in BiGG, VMH, KEGG or MetaCyc, so a group may be only a fragment of its pathway.

1. Aspartate kinase (ASPK), EC 2.7.2.4
   L-Aspartate + ATP <=> 4-Phospho-L-aspartate + ADP  (cytosol)
   Genes: WP_038529077.1 or WP_038532401.1

2. Aspartate-semialdehyde dehydrogenase (ASAD), EC 1.2.1.11
   L-Aspartate 4-semialdehyde + NADP+ + Phosphate <=> 4-Phospho-L-aspartate + H+ + NADPH  (cytosol)
   Genes: WP_038525983.1

3. L-allo-threonine dehydrogenase (ATHRDHr), EC 1.1.1.381
   L-Allo-threonine + NADP+ <=> L-2-Amino-3-oxobutanoate + H+ + NADPH  (cytosol)
   Genes: WP_038532602.1

4. Homoserine dehydrogenase (NADPH) (HSDy), EC 1.1.1.3
   L-Homoserine + NADP+ <=> L-Aspartate 4-semialdehyde + H+ + NADPH  (cytosol)
   Genes: WP_038529077.1

5. Dihydrodipicolinate synthase (DHDPS)
   L-Aspartate 4-semialdehyde + Pyruvate => 2,3-Dihydrodipicolinate + H+ + 2 H2O  (cytosol)
   Genes: WP_038530839.1

6. Dihydrodipicolinate reductase (NADPH) (DHDPRy), EC 1.3.1.26
   2,3-Dihydrodipicolinate + H+ + NADPH => NADP+ + 2,3,4,5-Tetrahydrodipicolinate  (cytosol)
   Genes: WP_038530598.1

7. Tetrahydrodipicolinate succinylase (THDPS), EC 2.3.1.117
   H2O + Succinyl-CoA + 2,3,4,5-Tetrahydrodipicolinate => CoA + N-Succinyl-2-L-amino-6-oxoheptanedioate  (cytosol)
   Genes: WP_038527724.1

8. Succinyldiaminopimelate transaminase (SDPTA), EC 2.6.1.17
   2-Oxoglutarate + N-Succinyl-LL-2,6-diaminoheptanedioate <=> L-Glutamate + N-Succinyl-2-L-amino-6-oxoheptanedioate  (cytosol)
   Genes: WP_038526806.1 or WP_038527749.1

9. Homoserine kinase (HSK), EC 2.7.1.39
   ATP + L-Homoserine => ADP + H+ + O-Phospho-L-homoserine  (cytosol)

10. Threonine synthase (THRS), EC 4.2.3.1
   H2O + O-Phospho-L-homoserine => Phosphate + L-Threonine  (cytosol)
   Genes: WP_038529071.1

11. Succinyl-diaminopimelate desuccinylase (SDPDS), EC 3.5.1.18
   H2O + N-Succinyl-LL-2,6-diaminoheptanedioate => LL-2,6-Diaminoheptanedioate + Succinate  (cytosol)
   Genes: WP_051774438.1

12. Diaminopimelate epimerase (DAPE), EC 5.1.1.7
   LL-2,6-Diaminoheptanedioate <=> Meso-2,6-Diaminoheptanedioate  (cytosol)
   Genes: WP_038530886.1

13. Diaminopimelate decarboxylase (DAPDC), EC 4.1.1.20
   Meso-2,6-Diaminoheptanedioate + H+ => CO2 + L-Lysine  (cytosol)
   Genes: WP_038527693.1

Genes: WP_038525983.1, WP_038529077.1, WP_038532401.1, WP_038532602.1, WP_038527693.1, WP_038530886.1, WP_038530598.1, WP_038530839.1, WP_051774438.1, WP_038526806.1, WP_038527749.1, WP_038527724.1, WP_038529071.1